aerobic respiration I (cytochrome c)

Organism: Manihot esculenta
Source: CassavaCyc enzyme list, placed on PMN pathways by enzyme name (computationally predicted pathway/genome database)

Reactions in order:
1. 5 H+ [in] + NADH [in] + a ubiquinone <=> 4 H+ [out] + NAD+ [in] + a ubiquinol (EC 7.1.1.2; NADH-DEHYDROG-A-RXN; location: inner membrane (sensu Gram-negative Bacteria))
   enzyme: NADH:ubiquinone oxidoreductase (H+-transporting), encoded by Manes.10G062500, Manes.15G131100, Manes.15G140700, Manes.05G062300, Manes.11G005600, Manes.11G005700, Manes.11G007200, Manes.15G163400, Manes.11G028300, Manes.11G087000, Manes.05G137500, Manes.03G046900, Manes.12G011400, Manes.05G157600, Manes.12G014300, Manes.12G038400, Manes.03G072100, Manes.16G078900, Manes.05G182400, Manes.12G115200, Manes.03G129900, Manes.17G012402, Manes.03G155100, Manes.13G012300, Manes.13G039100, Manes.08G162700, Manes.01G011800, Manes.17G091700, Manes.08G168000, Manes.17G101100, Manes.04G003100, Manes.01G049495, Manes.01G049510, Manes.13G110900, Manes.09G030500, Manes.01G120700, Manes.18G022700, Manes.14G005900, Manes.06G153700, Manes.14G021000, Manes.04G088600, Manes.14G049700, Manes.01G201800, Manes.09G081660, Manes.01G218400, Manes.02G078500, Manes.07G086800, Manes.15G048500, Manes.06G120700, Manes.09G121600, Manes.08G007100, Manes.04G157100, Manes.04G158700, Manes.04G158800, Manes.04G158900, Manes.04G159000, Manes.08G047600
   enzyme: NADH:ubiquinone oxidoreductase, encoded by Manes.10G075600, Manes.02G202900, Manes.16G022300, Manes.16G038900, Manes.17G039000, Manes.13G151400, Manes.13G151500, Manes.02G118500
2. a ubiquinol + 2 oxidized c-type cytochrome [out] => 2 H+ [out] + a ubiquinone + 2 reduced c-type cytochrome [out] (EC 7.1.1.8; 1.10.2.2-RXN)
   enzyme: ubiquinol-cytochrome C oxidoreductase, encoded by Manes.15G157600, Manes.08G100900, Manes.17G106401, Manes.01G097600, Manes.02G053700
3. dioxygen [in] + 8 H+ [in] + 4 reduced c-type cytochrome [out] => 4 H+ [out] + 2 H2O [in] + 4 oxidized c-type cytochrome [out] (EC 7.1.1.9; CYTOCHROME-C-OXIDASE-RXN)
   enzyme: cytochrome c oxidase, encoded by Manes.02G134900, Manes.08G056300, Manes.09G188900, Manes.10G001800, Manes.05G012800, Manes.05G019800, Manes.15G100700, Manes.05G024400, Manes.15G104800, Manes.15G111400, Manes.10G056900, Manes.10G057500, Manes.05G032300, Manes.15G113900, Manes.10G076200, Manes.02G174200, Manes.10G084100, Manes.15G125800, Manes.08G056900, Manes.02G186300, Manes.10G117500, Manes.10G121500, Manes.10G123700, Manes.10G125100, Manes.10G127200, Manes.02G197400, Manes.15G160400, Manes.11G009400, Manes.15G165200, Manes.02G207833, Manes.15G172600, Manes.02G220400, Manes.11G038200, Manes.11G038601, Manes.05G097600, Manes.05G099800, Manes.05G100116, Manes.11G052200, Manes.05G101716, Manes.11G056600, Manes.11G061400, Manes.11G072200, Manes.05G112800, Manes.08G109100, Manes.15G192500, Manes.08G112300, Manes.11G093478, Manes.11G093600, Manes.03G016100, Manes.05G126400, Manes.11G110600, Manes.03G025700, Manes.08G141001, Manes.03G031700, Manes.08G141700, Manes.05G141600, Manes.03G035000, Manes.08G149900, Manes.16G030800, Manes.16G036200, Manes.11G160300, Manes.12G006200, Manes.03G056400, Manes.03G056701, Manes.12G026900, Manes.03G071500, Manes.12G043000, Manes.16G069000, Manes.16G069700, Manes.12G046600, Manes.03G082400, Manes.03G082600, Manes.12G065700, Manes.12G078800, Manes.16G103500, Manes.12G095400, Manes.16G130600, Manes.12G140200, Manes.12G140300, Manes.12G142900, Manes.17G017700, Manes.17G022075, Manes.12G154000, Manes.12G157100, Manes.03G156800, Manes.03G158701, Manes.03G159100, Manes.17G045300, Manes.17G058200, Manes.03G170800, Manes.03G172400, Manes.17G064600, Manes.03G175100, Manes.17G068700, Manes.03G185500, Manes.17G073400, Manes.13G032100, Manes.06G048800, Manes.17G088500, Manes.01G009300, Manes.03G203100, Manes.06G051200, Manes.06G051800, Manes.06G053800, Manes.13G056102, Manes.01G024600, Manes.01G024932, Manes.01G029700, Manes.01G030500, Manes.01G030600, Manes.13G065600, Manes.01G036700, Manes.01G040700, Manes.13G074300, Manes.17G114800, Manes.06G067200, Manes.01G065700, Manes.13G089920, Manes.06G077300, Manes.09G024200, Manes.09G024600, Manes.13G108100, Manes.13G108400, Manes.01G091500, Manes.01G093000, Manes.01G093100, Manes.13G116400, Manes.01G098300, Manes.01G099600, Manes.01G099800, Manes.06G090600, Manes.18G008200, Manes.09G030400, Manes.06G093000, Manes.01G106900, Manes.06G093180, Manes.06G093300, Manes.06G093500, Manes.09G037000, Manes.13G125000, Manes.13G126800, Manes.13G128700, Manes.13G132900, Manes.04G048200, Manes.13G138600, Manes.04G050600, Manes.01G124700, Manes.04G051200, Manes.18G021700, Manes.01G136700, Manes.01G138200, Manes.14G152500, Manes.09G050800, Manes.01G139300, Manes.06G136400, Manes.06G139600, Manes.09G053550, Manes.13G150300, Manes.06G142200, Manes.13G153400, Manes.14G156200, Manes.02G018500, Manes.14G010800, Manes.06G153800, Manes.14G161000, Manes.06G155700, Manes.01G159700, Manes.04G070067, Manes.04G070600, Manes.01G162400, Manes.14G026400, Manes.01G168100, Manes.14G030400, Manes.01G169800, Manes.04G077200, Manes.06G165900, Manes.06G175500, Manes.09G070519, Manes.09G071700, Manes.01G180400, Manes.14G042500, Manes.14G043400, Manes.14G044100, Manes.01G186900, Manes.01G188700, Manes.01G190901, Manes.01G191401, Manes.01G192300, Manes.04G092200, Manes.01G195900, Manes.04G092700, Manes.02G040100, Manes.02G043400, Manes.01G203700, Manes.02G048480, Manes.02G048800, Manes.01G216300, Manes.14G065300, Manes.04G097100, Manes.15G014100, Manes.04G098800, Manes.18G055400, Manes.09G086000, Manes.14G078400, Manes.02G061600, Manes.14G081300, Manes.14G082000, Manes.15G018200, Manes.01G231600, Manes.15G022150, Manes.14G092100, Manes.04G110700, Manes.04G111300, Manes.04G111400, Manes.09G091500, Manes.15G029500, Manes.04G117400, Manes.01G257100, Manes.04G119300, Manes.15G035900, Manes.18G074100, Manes.07G082500, Manes.01G272600, Manes.04G140000, Manes.02G088000, Manes.15G041900, Manes.18G081300, Manes.06G108866, Manes.06G110300, Manes.18G084800, Manes.09G113450, Manes.14G143100, Manes.18G087600, Manes.06G119200, Manes.06G128000, Manes.15G055000, Manes.09G129200, Manes.07G139100, Manes.02G104400, Manes.09G132500, Manes.02G108900, Manes.09G143700, Manes.02G110700, Manes.08G017700, Manes.09G149300, Manes.09G152900, Manes.09G153200, Manes.08G026500, Manes.08G037566, Manes.18G114500, Manes.09G167300, Manes.18G119040, Manes.08G048700, Manes.02G127500, Manes.02G129700, Manes.09G177100, Manes.09G178500, Manes.09G178600
4. a ubiquinone + succinate [in] => a ubiquinol + fumarate [in] (EC 1.3.5.1; SUCCINATE-DEHYDROGENASE-UBIQUINONE-RXN; location: inner membrane (sensu Gram-negative Bacteria))
   enzyme: succinate:quinone oxidoreductase, encoded by Manes.11G103800, Manes.06G101600, Manes.06G101800

Genes (331): Manes.10G062500, Manes.10G075600, Manes.15G131100, Manes.15G140700, Manes.05G062300, Manes.02G202900, Manes.11G005600, Manes.11G005700, Manes.11G007200, Manes.15G163400, Manes.11G028300, Manes.11G087000, Manes.05G137500, Manes.16G022300, Manes.16G038900, Manes.03G046900, Manes.12G011400, Manes.05G157600, Manes.12G014300, Manes.12G038400, Manes.03G072100, Manes.16G078900, Manes.05G182400, Manes.12G115200, Manes.03G129900, Manes.17G012402, Manes.03G155100, Manes.17G039000, Manes.13G012300, Manes.13G039100, Manes.08G162700, Manes.01G011800, Manes.17G091700, Manes.08G168000, Manes.17G101100, Manes.04G003100, Manes.01G049495, Manes.01G049510, Manes.13G110900, Manes.09G030500, Manes.01G120700, Manes.18G022700, Manes.13G151400, Manes.13G151500, Manes.14G005900, Manes.06G153700, Manes.14G021000, Manes.04G088600, Manes.14G049700, Manes.01G201800, Manes.09G081660, Manes.01G218400, Manes.02G078500, Manes.07G086800, Manes.15G048500, Manes.06G120700, Manes.09G121600, Manes.08G007100, Manes.04G157100, Manes.04G158700, Manes.04G158800, Manes.04G158900, Manes.04G159000, Manes.02G118500, Manes.08G047600, Manes.15G157600, Manes.08G100900, Manes.17G106401, Manes.01G097600, Manes.02G053700, Manes.02G134900, Manes.08G056300, Manes.09G188900, Manes.10G001800, Manes.05G012800, Manes.05G019800, Manes.15G100700, Manes.05G024400, Manes.15G104800, Manes.15G111400, Manes.10G056900, Manes.10G057500, Manes.05G032300, Manes.15G113900, Manes.10G076200, Manes.02G174200, Manes.10G084100, Manes.15G125800, Manes.08G056900, Manes.02G186300, Manes.10G117500, Manes.10G121500, Manes.10G123700, Manes.10G125100, Manes.10G127200, Manes.02G197400, Manes.15G160400, Manes.11G009400, Manes.15G165200, Manes.02G207833, Manes.15G172600, Manes.02G220400, Manes.11G038200, Manes.11G038601, Manes.05G097600, Manes.05G099800, Manes.05G100116, Manes.11G052200, Manes.05G101716, Manes.11G056600, Manes.11G061400, Manes.11G072200, Manes.05G112800, Manes.08G109100, Manes.15G192500, Manes.08G112300, Manes.11G093478, Manes.11G093600, Manes.03G016100, Manes.05G126400, Manes.11G110600, Manes.03G025700, Manes.08G141001, Manes.03G031700, Manes.08G141700, Manes.05G141600, Manes.03G035000, Manes.08G149900, Manes.16G030800, Manes.16G036200, Manes.11G160300, Manes.12G006200, Manes.03G056400, Manes.03G056701, Manes.12G026900, Manes.03G071500, Manes.12G043000, Manes.16G069000, Manes.16G069700, Manes.12G046600, Manes.03G082400, Manes.03G082600, Manes.12G065700, Manes.12G078800, Manes.16G103500, Manes.12G095400, Manes.16G130600, Manes.12G140200, Manes.12G140300, Manes.12G142900, Manes.17G017700, Manes.17G022075, Manes.12G154000, Manes.12G157100, Manes.03G156800, Manes.03G158701, Manes.03G159100, Manes.17G045300, Manes.17G058200, Manes.03G170800, Manes.03G172400, Manes.17G064600, Manes.03G175100, Manes.17G068700, Manes.03G185500, Manes.17G073400, Manes.13G032100, Manes.06G048800, Manes.17G088500, Manes.01G009300, Manes.03G203100, Manes.06G051200, Manes.06G051800, Manes.06G053800, Manes.13G056102, Manes.01G024600, Manes.01G024932, Manes.01G029700, Manes.01G030500, Manes.01G030600, Manes.13G065600, Manes.01G036700, Manes.01G040700, Manes.13G074300, Manes.17G114800, Manes.06G067200, Manes.01G065700, Manes.13G089920, Manes.06G077300, Manes.09G024200, Manes.09G024600, Manes.13G108100, Manes.13G108400, Manes.01G091500, Manes.01G093000, Manes.01G093100, Manes.13G116400, Manes.01G098300, Manes.01G099600, Manes.01G099800, Manes.06G090600, Manes.18G008200, Manes.09G030400, Manes.06G093000, Manes.01G106900, Manes.06G093180, Manes.06G093300, Manes.06G093500, Manes.09G037000, Manes.13G125000, Manes.13G126800, Manes.13G128700, Manes.13G132900, Manes.04G048200, Manes.13G138600, Manes.04G050600, Manes.01G124700, Manes.04G051200, Manes.18G021700, Manes.01G136700, Manes.01G138200, Manes.14G152500, Manes.09G050800, Manes.01G139300, Manes.06G136400, Manes.06G139600, Manes.09G053550, Manes.13G150300, Manes.06G142200, Manes.13G153400, Manes.14G156200, Manes.02G018500, Manes.14G010800, Manes.06G153800, Manes.14G161000, Manes.06G155700, Manes.01G159700, Manes.04G070067, Manes.04G070600, Manes.01G162400, Manes.14G026400, Manes.01G168100, Manes.14G030400, Manes.01G169800, Manes.04G077200, Manes.06G165900, Manes.06G175500, Manes.09G070519, Manes.09G071700, Manes.01G180400, Manes.14G042500, Manes.14G043400, Manes.14G044100, Manes.01G186900, Manes.01G188700, Manes.01G190901, Manes.01G191401, Manes.01G192300, Manes.04G092200, Manes.01G195900, Manes.04G092700, Manes.02G040100, Manes.02G043400, Manes.01G203700, Manes.02G048480, Manes.02G048800, Manes.01G216300, Manes.14G065300, Manes.04G097100, Manes.15G014100, Manes.04G098800, Manes.18G055400, Manes.09G086000, Manes.14G078400, Manes.02G061600, Manes.14G081300, Manes.14G082000, Manes.15G018200, Manes.01G231600, Manes.15G022150, Manes.14G092100, Manes.04G110700, Manes.04G111300, Manes.04G111400, Manes.09G091500, Manes.15G029500, Manes.04G117400, Manes.01G257100, Manes.04G119300, Manes.15G035900, Manes.18G074100, Manes.07G082500, Manes.01G272600, Manes.04G140000, Manes.02G088000, Manes.15G041900, Manes.18G081300, Manes.06G108866, Manes.06G110300, Manes.18G084800, Manes.09G113450, Manes.14G143100, Manes.18G087600, Manes.06G119200, Manes.06G128000, Manes.15G055000, Manes.09G129200, Manes.07G139100, Manes.02G104400, Manes.09G132500, Manes.02G108900, Manes.09G143700, Manes.02G110700, Manes.08G017700, Manes.09G149300, Manes.09G152900, Manes.09G153200, Manes.08G026500, Manes.08G037566, Manes.18G114500, Manes.09G167300, Manes.18G119040, Manes.08G048700, Manes.02G127500, Manes.02G129700, Manes.09G177100, Manes.09G178500, Manes.09G178600, Manes.11G103800, Manes.06G101600, Manes.06G101800

Identifier: PWY-3781
Pathway class: Aerobic Respiration; Electron Transfer Chains
Evidence in the reference record: computational

Summary (from the reference record of this pathway):
NADH and FADH2 are formed in the glycolytic and TCA cycles. Each of these energy-rich molecules has a pair of electrons with high transfer potential. The free energy liberated during transfer of those electrons can be used for synthesizing ATP. This electron transfer is performed by a series of four large electron carriers complexes also known as complex I-IV (electron transport chain or respiratory chain), present in the inner mitochondrial membrane. These complexes facilitate the passage of electrons from lower to higher redox potentials. Of those complexes, complex I and II are involved in the oxidation of NADH and FADH2. The flow of electrons resulting from this oxidation causes protons to be pumped from the matrix side to the intermembrane space. This flow generates a proton-motive force composed of a pH gradient and a membrane potential. Those protons flow back into the matrix through various routes. Particularly, protons flow back through the ATP-synthesizing complex embedded in the mitochondrial membrane leading to the synthesis of ATP. Aerobic respiration combines the transport of electrons resulting from the oxidation of NADH and FADH2, paralleled with the creation of a proton gradient and accompanying membrane potential, leading to the synthesis of ATP.
